Pathway: Cholinergic synapse - Rhinopithecus roxellana (golden snub-nosed monkey)
KEGG pathway rro04725
Organism: Rhinopithecus roxellana (golden snub-nosed monkey) (Eukaryotes > Animals > Mammals > Primates)
Genes are placed on KEGG's reference pathway by orthology. The organism may not use every step.
Class: Organismal Systems > Nervous system

## Interactions and regulation (reference wiring, genes placed by orthology)
Calcium cation activates PRKCA/PRKCB/PRKCG.
Acetylcholine activates CHRM2, CHRM4, CHRNA7, CHRM1/CHRM3/CHRM5, CHRM5, CHRM3, CHRM1 and CHRNA7 group (CHRNA7, CHRNA4, CHRNB2, CHRNA3, CHRNB4, CHRNA6).
CHRM2 activates GNAI3 group (GNAI3, GNAI2, GNAI1, GNAO1, GNB1, GNB2, GNB3, GNB4, GNB5, GNG2, GNG3, GNG4, GNG5, GNG7, GNG8, GNG10, GNG11, GNG12, GNG13, GNGT1, GNGT2, 115898383 [GNG3], 104660849 [GNG5], 115900349 [GNG5]).
GNAI3 group inhibits CACNA1A/CACNA1B.
CHRM4 activates GNAI3 group.
CHRM1 activates GNAQ/GNA11.
GNAQ/GNA11 activates PLCB4 group (PLCB4, PLCB2, PLCB1, PLCB3).
PLCB4 group activates D-myo-Inositol 1,4,5-trisphosphate and Diacylglycerol.
Diacylglycerol activates PRKCA/PRKCB/PRKCG.
D-myo-Inositol 1,4,5-trisphosphate activates ITPR1/ITPR2/ITPR3.
CHRM3 activates GNAQ/GNA11.
CHRM5 activates GNAQ/GNA11.
GNAI3 group activates KCNJ3/KCNJ6 and PIK3CG/PIK3R5/PIK3R6.
GNAI3 group inhibits ADCY1 group (ADCY1, ADCY2, ADCY3, ADCY4, ADCY5, ADCY6, ADCY7, ADCY8, ADCY9).
PIK3CG/PIK3R5/PIK3R6 indirectly activates HRAS/KRAS/NRAS.
HRAS/KRAS/NRAS indirectly activates MAP2K1.
MAP2K1 activates MAPK1/MAPK3 by phosphorylation.
MAPK1/MAPK3 activates FOS.
ADCY1 group activates 3',5'-Cyclic AMP.
3',5'-Cyclic AMP activates PRKACG/PRKACB/104661051 [PKA].
PRKACG/PRKACB/104661051 [PKA] activates Sodium cation/Calcium cation.
PRKACG/PRKACB/104661051 [PKA] activates ADCY1 group.
PRKACG/PRKACB/104661051 [PKA] indirectly activates MAPK1/MAPK3.
Sodium cation/Calcium cation activates CAMK2G group (CAMK2G, CAMK2A, CAMK2B, CAMK2D, CAMK4) and FYN.
FYN activates PIK3CD group (PIK3CD, PIK3CB, PIK3CA, PIK3R3, PIK3R1, PIK3R2).
PIK3CD group activates AKT3 group (AKT3, AKT1, AKT2, 115893905 [AKT]) by phosphorylation.
AKT3 group activates BCL2.
CAMK2G group indirectly activates MAPK1/MAPK3.
MAPK1/MAPK3 indirectly activates CREB1 group (CREB1, ATF4, CREB3L2, CREB3L4, CREB3L3, CREB3L1, CREB3, CREB5).
CHRNA7 group activates JAK2.
JAK2 activates PIK3CD group.

## Genes
CHAT (104677712): choline O-acetyltransferase isoform X1 [K00623; EC 2.3.1.6]
PIK3CD (104663050): phosphatidylinositol 4,5-bisphosphate 3-kinase catalytic subunit delta isoform isoform X1 [K00922; EC 2.7.1.153]
PIK3CB (104665061): phosphatidylinositol 4,5-bisphosphate 3-kinase catalytic subunit beta isoform isoform X1 [K00922; EC 2.7.1.153]
PIK3CA (104670605): phosphatidylinositol 4,5-bisphosphate 3-kinase catalytic subunit alpha isoform [K00922; EC 2.7.1.153]
ACHE (104673636): acetylcholinesterase isoform X1 [K01049; EC 3.1.1.7]
BCL2 (104682248): apoptosis regulator Bcl-2 isoform X1 [K02161]
PIK3R3 (104662124): phosphatidylinositol 3-kinase regulatory subunit gamma [K02649]
PIK3R1 (104675620): phosphatidylinositol 3-kinase regulatory subunit alpha isoform X1 [K02649]
PIK3R2 (104680672): phosphatidylinositol 3-kinase regulatory subunit beta [K02649]
PRKCA (104675428): protein kinase C alpha type isoform X1 [K02677; EC 2.7.11.13]
HRAS (104654600): GTPase HRas isoform X1 [K02833]
CHRM1 (104672686): muscarinic acetylcholine receptor M1 [K04129]
CHRM2 (104668941): muscarinic acetylcholine receptor M2 [K04130]
CHRM3 (104679194): muscarinic acetylcholine receptor M3 [K04131]
CHRM4 (104668389): LOW QUALITY PROTEIN: muscarinic acetylcholine receptor M4 [K04132]
CHRM5 (104680382): muscarinic acetylcholine receptor M5 [K04133]
CACNA1A (104661142): voltage-dependent P/Q-type calcium channel subunit alpha-1A isoform X1 [K04344]
104661051: LOW QUALITY PROTEIN: cAMP-dependent protein kinase catalytic subunit alpha [K04345; EC 2.7.11.11]
PRKACG (104662061): cAMP-dependent protein kinase catalytic subunit gamma isoform X1 [K04345; EC 2.7.11.11]
PRKACB (104677489): cAMP-dependent protein kinase catalytic subunit beta isoform X1 [K04345; EC 2.7.11.11]
GNG12 (104657305): guanine nucleotide-binding protein G(I)/G(S)/G(O) subunit gamma-12 [K04347]
MAP2K1 (104662575): dual specificity mitogen-activated protein kinase kinase 1 [K04368; EC 2.7.12.2]
MAPK1 (104676897): mitogen-activated protein kinase 1 [K04371; EC 2.7.11.24]
MAPK3 (104681150): LOW QUALITY PROTEIN: mitogen-activated protein kinase 3 [K04371; EC 2.7.11.24]
ATF4 (104682563): cyclic AMP-dependent transcription factor ATF-4 [K04374]
FOS (104677590): LOW QUALITY PROTEIN: proto-oncogene c-Fos [K04379]
JAK2 (104665700): tyrosine-protein kinase JAK2 isoform X1 [K04447; EC 2.7.10.2]
AKT3 (104654186): RAC-gamma serine/threonine-protein kinase isoform X1 [K04456; EC 2.7.11.1]
AKT1 (104673041): RAC-alpha serine/threonine-protein kinase [K04456; EC 2.7.11.1]
AKT2 (104676121): RAC-beta serine/threonine-protein kinase isoform X1 [K04456; EC 2.7.11.1]
115893905: RAC-gamma serine/threonine-protein kinase isoform X1 [K04456; EC 2.7.11.1]
CAMK2G (104669984): calcium/calmodulin-dependent protein kinase type II subunit gamma isoform X1 [K04515; EC 2.7.11.17]
CAMK2A (104670410): calcium/calmodulin-dependent protein kinase type II subunit alpha isoform X1 [K04515; EC 2.7.11.17]
CAMK2B (104671146): calcium/calmodulin-dependent protein kinase type II subunit beta isoform X1 [K04515; EC 2.7.11.17]
CAMK2D (104676623): calcium/calmodulin-dependent protein kinase type II subunit delta isoform X1 [K04515; EC 2.7.11.17]
GNAO1 (104664017): guanine nucleotide-binding protein G(o) subunit alpha isoform X1 [K04534]
GNB1 (104653553): guanine nucleotide-binding protein G(I)/G(S)/G(T) subunit beta-1 [K04536]
GNB2 (104673624): guanine nucleotide-binding protein G(I)/G(S)/G(T) subunit beta-2 [K04537]
GNB4 (104670580): guanine nucleotide-binding protein subunit beta-4 [K04538]
GNB5 (104660908): guanine nucleotide-binding protein subunit beta-5 [K04539]
GNG3 (104679339): guanine nucleotide-binding protein G(I)/G(S)/G(O) subunit gamma-3 [K04540]
115898383: guanine nucleotide-binding protein G(I)/G(S)/G(O) subunit gamma-3 [K04540]
GNG4 (104679173): guanine nucleotide-binding protein G(I)/G(S)/G(O) subunit gamma-4 [K04541]
104660849: guanine nucleotide-binding protein G(I)/G(S)/G(O) subunit gamma-5 [K04542]
GNG5 (104677497): guanine nucleotide-binding protein G(I)/G(S)/G(O) subunit gamma-5 [K04542]
115900349: guanine nucleotide-binding protein G(I)/G(S)/G(O) subunit gamma-5 [K04542]
GNG7 (104671381): guanine nucleotide-binding protein G(I)/G(S)/G(O) subunit gamma-7 [K04543]
GNG8 (115892187): guanine nucleotide-binding protein G(I)/G(S)/G(O) subunit gamma-8 isoform X1 [K04544]
GNG10 (104660869): guanine nucleotide-binding protein G(I)/G(S)/G(O) subunit gamma-10 [K04545]
GNG11 (104682787): guanine nucleotide-binding protein G(I)/G(S)/G(O) subunit gamma-11 [K04546]
GNG13 (115895307): guanine nucleotide-binding protein G(I)/G(S)/G(O) subunit gamma-13 [K04547]
GNGT1 (104682791): guanine nucleotide-binding protein G(T) subunit gamma-T1 [K04548]
GNGT2 (104659743): guanine nucleotide-binding protein G(I)/G(S)/G(O) subunit gamma-T2 [K04549]
GNAI3 (104655987): guanine nucleotide-binding protein G(i) subunit alpha [K04630]
GNAI2 (104667102): guanine nucleotide-binding protein G(i) subunit alpha-2 isoform X1 [K04630]
GNAI1 (104673307): guanine nucleotide-binding protein G(i) subunit alpha-1 [K04630]
GNAQ (104663314): guanine nucleotide-binding protein G(q) subunit alpha [K04634]
GNA11 (104665456): guanine nucleotide-binding protein subunit alpha-11 [K04635]
CHRNA3 (104677977): neuronal acetylcholine receptor subunit alpha-3 isoform X2 [K04805]
CHRNA4 (104663897): LOW QUALITY PROTEIN: neuronal acetylcholine receptor subunit alpha-4 [K04806]
CHRNA6 (104656616): neuronal acetylcholine receptor subunit alpha-6 isoform X1 [K04808]
CHRNA7 (104668890): neuronal acetylcholine receptor subunit alpha-7 isoform X1 [K04809]
CHRNB2 (104663491): neuronal acetylcholine receptor subunit beta-2 [K04813]
CHRNB4 (104677975): neuronal acetylcholine receptor subunit beta-4 [K04815]
CACNA1B (104669605): voltage-dependent N-type calcium channel subunit alpha-1B isoform X1 [K04849]
CACNA1C (104659017): voltage-dependent L-type calcium channel subunit alpha-1C isoform X1 [K04850]
CACNA1D (104672388): voltage-dependent L-type calcium channel subunit alpha-1D isoform X1 [K04851]
CACNA1F (104661816): voltage-dependent L-type calcium channel subunit alpha-1F isoform X5 [K04853]
CACNA1S (104661868): LOW QUALITY PROTEIN: voltage-dependent L-type calcium channel subunit alpha-1S [K04857]
KCNQ1 (104677109): potassium voltage-gated channel subfamily KQT member 1 isoform X1 [K04926]
KCNQ2 (104663898): potassium voltage-gated channel subfamily KQT member 2 isoform X1 [K04927]
KCNQ3 (104675681): potassium voltage-gated channel subfamily KQT member 3 [K04928]
KCNQ4 (104654902): potassium voltage-gated channel subfamily KQT member 4 isoform X1 [K04929]
KCNQ5 (104669264): potassium voltage-gated channel subfamily KQT member 5 isoform X1 [K04930]
ITPR1 (104664252): inositol 1,4,5-trisphosphate receptor type 1 isoform X1 [K04958]
ITPR2 (104675331): inositol 1,4,5-trisphosphate receptor type 2 [K04959]
ITPR3 (104658948): inositol 1,4,5-trisphosphate receptor type 3 [K04960]
KCNJ2 (104654043): inward rectifier potassium channel 2 [K04996]
KCNJ3 (104681457): G protein-activated inward rectifier potassium channel 1 isoform X1 [K04997]
KCNJ4 (104682536): inward rectifier potassium channel 4 [K04998]
KCNJ6 (104678253): G protein-activated inward rectifier potassium channel 2 [K05000]
104659148: ATP-sensitive inward rectifier potassium channel 12-like [K05005]
KCNJ12 (104674708): ATP-sensitive inward rectifier potassium channel 12 [K05005]
KCNJ14 (104666570): ATP-sensitive inward rectifier potassium channel 14 [K05007]
FYN (104668854): tyrosine-protein kinase Fyn isoform X1 [K05703; EC 2.7.10.2]
PLCB4 (104655777): 1-phosphatidylinositol 4,5-bisphosphate phosphodiesterase beta-4 isoform X1 [K05858; EC 3.1.4.11]
PLCB2 (104659669): 1-phosphatidylinositol 4,5-bisphosphate phosphodiesterase beta-2 isoform X1 [K05858; EC 3.1.4.11]
PLCB1 (104668296): 1-phosphatidylinositol 4,5-bisphosphate phosphodiesterase beta-1 isoform X1 [K05858; EC 3.1.4.11]
PLCB3 (104673127): 1-phosphatidylinositol 4,5-bisphosphate phosphodiesterase beta-3 [K05858; EC 3.1.4.11]
CAMK4 (104677657): calcium/calmodulin-dependent protein kinase type IV [K05869; EC 2.7.11.17]
CREB1 (104680220): cyclic AMP-responsive element-binding protein 1 isoform X1 [K05870]
GNB3 (104680094): guanine nucleotide-binding protein G(I)/G(S)/G(T) subunit beta-3 [K07825]
GNG2 (104672906): guanine nucleotide-binding protein G(I)/G(S)/G(O) subunit gamma-2 isoform X1 [K07826]
KRAS (104670041): GTPase KRas isoform X1 [K07827]
NRAS (104669078): GTPase NRas [K07828]
ADCY1 (104671165): adenylate cyclase type 1 isoform X1 [K08041; EC 4.6.1.1]
ADCY2 (104674083): adenylate cyclase type 2 isoform X1 [K08042; EC 4.6.1.1]
ADCY3 (104658457): adenylate cyclase type 3 isoform X1 [K08043; EC 4.6.1.1]
ADCY4 (104662674): adenylate cyclase type 4 isoform X1 [K08044; EC 4.6.1.1]
ADCY5 (104668142): adenylate cyclase type 5 [K08045; EC 4.6.1.1]
ADCY6 (104654871): adenylate cyclase type 6 [K08046; EC 4.6.1.1]
ADCY7 (104672569): adenylate cyclase type 7 isoform X1 [K08047; EC 4.6.1.1]
ADCY8 (104675683): adenylate cyclase type 8 isoform X1 [K08048; EC 4.6.1.1]
ADCY9 (104672288): adenylate cyclase type 9 isoform X1 [K08049; EC 4.6.1.1]
CREB5 (104681895): cyclic AMP-responsive element-binding protein 5 isoform X1 [K09047]
CREB3L2 (104656623): cyclic AMP-responsive element-binding protein 3-like protein 2 [K09048]
CREB3L4 (104663511): cyclic AMP-responsive element-binding protein 3-like protein 4 [K09048]
CREB3L3 (104665486): cyclic AMP-responsive element-binding protein 3-like protein 3 isoform X1 [K09048]
CREB3L1 (104668385): cyclic AMP-responsive element-binding protein 3-like protein 1 [K09048]
CREB3 (104672444): cyclic AMP-responsive element-binding protein 3 [K09048]
SLC5A7 (104666505): solute carrier family 5 (high affinity choline transporter), member 7 [K14387]
SLC18A3 (104677711): vesicular acetylcholine transporter [K14636]
PRKCB (104665907): protein kinase C beta type isoform X1 [K19662; EC 2.7.11.13]
PRKCG (104676027): protein kinase C gamma type isoform X1 [K19663; EC 2.7.11.13]
PIK3CG (104677402): phosphatidylinositol 4,5-bisphosphate 3-kinase catalytic subunit gamma isoform [K21289; EC 2.7.1.153]
PIK3R5 (104658283): phosphoinositide 3-kinase regulatory subunit 5 isoform X1 [K21290]
PIK3R6 (104658296): phosphoinositide 3-kinase regulatory subunit 6 [K21290]
